Organism: Candidatus Jettenia caeni, genome GCA_030583625.1 (Planctomycetota); 11 of 18 orthologous groups of one pathway present.

- Pgi, Glucose-6-phosphate isomerase (COG0166; EC 5.3.1.9): QY317_13500 (WKZ14908.1, 946 aa)
- PfkA, 6-phosphofructokinase, ATP- or PPi-dependent (COG0205; EC 2.7.1.11;EC 2.7.1.90): QY317_04745 (WKZ16615.1, 361 aa)
- RbsK, 6-phosphofructokinase, ribokinase family (COG0524; EC 2.7.1.11): QY317_08440 (WKZ17332.1, 317 aa)
- Fba, Fructose bisphosphate aldolase, class II (COG0191; EC 4.1.2.13): QY317_02670 (WKZ16209.1, 464 aa)
- FbaB, Fructose bisphosphate aldolase, class IA (COG1830; EC 4.1.2.13): QY317_03280 (WKZ16329.1, 353 aa), QY317_08635 (WKZ17370.1, 264 aa)
- TpiA, Triosephosphate isomerase (COG0149; EC 5.3.1.1): QY317_13130 (WKZ14835.1, 254 aa)
- GapA, Glyceraldehyde-3-phosphate dehydrogenase (COG0057; EC 1.2.1.12): QY317_06450 (WKZ16946.1, 333 aa), QY317_11095 (WKZ14450.1, 332 aa)
- Pgk, 3-phosphoglycerate kinase (COG0126; EC 2.7.2.3): QY317_06445 (WKZ16945.1, 383 aa)
- ApgM, Phosphoglycerate mutase, BPG-independent, archaeal type (COG3635; EC 5.4.2.12): QY317_03740 (WKZ16420.1, 398 aa), QY317_08355 (WKZ17315.1, 432 aa)
- Eno, Enolase (COG0148; EC 4.2.1.11): QY317_14785 (WKZ15158.1, 428 aa)
- PykF, Pyruvate kinase (COG0469; EC 2.7.1.40): QY317_05400 (WKZ16742.1, 473 aa)
Not found in this genome: Glk (COG0837), Hxk (COG5026), OxdD (COG2140), Pfk2 (COG4809), Fba1 (COG3588), GpmA (COG0588), GpmI (COG0696)

Pathway or system: Glycolysis.
